EMBL GEMs Carboxydocella sporoproducens DSM 16521: Transport, Outer Membrane Porin
Organism: Carboxydocella sporoproducens DSM 16521
57 reactions and 2 genes.
The model file names no subsystems; reactions are grouped by the subsystem or pathway that their identifiers have in BiGG, VMH, KEGG or MetaCyc, so a group may be only a fragment of its pathway.

reaction | equation | compartment | EC | gene rule | PMID
3hoxpactex: 3 hydroxyphenylacetic acid transport via diffusion extracellular to periplasm | 3 Hydroxyphenylacetic acid [extracellular space] <-> 3 Hydroxyphenylacetic acid [periplasm] | several | - | WP_078664644.1 | -
ACtex: Acetate transport via diffusion (extracellular to periplasm) | Acetate [extracellular space] <-> Acetate [periplasm] | several | - | WP_078665286.1 | -
ADEtex: Adenine transport via diffusion (extracellular to periplasm) | Adenine [extracellular space] <-> Adenine [periplasm] | several | - | - | -
ANHGMtex: GlcNAc-anhMurNAc transport via diffusion (extracellular to periplasm) | N-Acetyl-D-glucosamine(anhydrous)N-Acetylmuramic acid [extracellular space] <-> N-Acetyl-D-glucosamine(anhydrous)N-Acetylmuramic acid [periplasm] | several | - | - | -
ASO3tex: Arsenite transport via diffusion (extracellular to periplasm) | Arsenite [extracellular space] <-> Arsenite [periplasm] | several | - | - | -
BUTtex: Butyrate transport via diffusion (extracellular to periplasm) | Butyrate (n-C4:0) [extracellular space] <-> Butyrate (n-C4:0) [periplasm] | several | - | WP_078665286.1 | -
CA2tex: Calcium (Ca+2) transport via diffusion (extracellular to periplasm) | Calcium [extracellular space] <-> Calcium [periplasm] | several | 3.6.3.8 | WP_078665286.1 | -
CD2tex: Cadmium (Cd+2) transport via diffusion (extracellular to periplasm) | Cadmium [extracellular space] <-> Cadmium [periplasm] | several | - | WP_078665286.1 | -
CLtex: Chloride (Cl-1) transport via diffusion (extracellular to periplasm) | Chloride [extracellular space] <-> Chloride [periplasm] | several | - | WP_078665286.1 | -
CO2tex: CO2 transport via diffusion (extracellular to periplasm) | CO2 [extracellular space] <-> CO2 [periplasm] | several | - | WP_078665286.1 | -
COBALT2tex: Cobalt (Co+2) transport via diffusion (extracellular to periplasm) | Co2+ [extracellular space] <-> Co2+ [periplasm] | several | - | WP_078665286.1 | -
CU2tex: Copper (Cu+2) transport via diffusion (extracellular to periplasm) | Cu2+ [extracellular space] <-> Cu2+ [periplasm] | several | - | WP_078665286.1 | -
CUtex: Copper (Cu+1) transport via diffusion (extracellular to periplasm) | Cu+ [extracellular space] <-> Cu+ [periplasm] | several | - | WP_078665286.1 | -
CYStex: L-cysteine transport via diffusion (extracellular to periplasm) | L-Cysteine [extracellular space] <-> L-Cysteine [periplasm] | several | - | - | -
DARBtex: D-arabinose transport via diffusion (extracellular to periplasm) | D Arabinose [extracellular space] <-> D Arabinose [periplasm] | several | - | WP_078664644.1 | -
DCAtex: Decanoate transport via diffusion (extracellular to periplasm) | Decanoate (n-C10:0) [extracellular space] <-> Decanoate (n-C10:0) [periplasm] | several | - | - | -
D_LACtex: D-lactate transport via diffusion (extracellular to periplasm) | D-Lactate [extracellular space] <-> D-Lactate [periplasm] | several | - | - | -
ETOHtex: Ethanol transport via diffusion (extracellular to periplasm) | Ethanol [extracellular space] <-> Ethanol [periplasm] | several | - | WP_078665286.1 | -
FE2tex: Iron (II) transport via diffusion (extracellular to periplasm) | Fe2+ [extracellular space] <-> Fe2+ [periplasm] | several | - | WP_078665286.1 | -
FE3tex: Iron (III) transport via diffusion (extracellular to periplasm) | Fe3+ [extracellular space] <-> Fe3+ [periplasm] | several | - | WP_078665286.1 | -
FORtex: Formate transport via diffusion (extracellular to periplasm) | Formate [extracellular space] <-> Formate [periplasm] | several | - | WP_078665286.1 | -
G3PEtex: Glycero-3-phosphoethanolamine transport via diffusion (extracellular to periplasm) | Sn-Glycero-3-phosphoethanolamine [extracellular space] <-> Sn-Glycero-3-phosphoethanolamine [periplasm] | several | - | - | -
G3PGtex: Glycerophoglycerol transport via diffusion (extracellular to periplasm) | Glycerophosphoglycerol [extracellular space] <-> Glycerophosphoglycerol [periplasm] | several | - | - | -
GLCURtex: D-glucuronat transport via diffusion (extracellular to periplasm) | D-Glucuronate [extracellular space] <-> D-Glucuronate [periplasm] | several | - | WP_078665286.1 | -
GLYC3Ptex: Glycerol-3-phosphate transport via diffusion (extracellular to periplasm) | Glycerol 3-phosphate [extracellular space] <-> Glycerol 3-phosphate [periplasm] | several | - | - | -
GLYCtex: Glycerol transport via diffusion (extracellular to periplasm) | Glycerol [extracellular space] <-> Glycerol [periplasm] | several | - | WP_078665286.1 | -
H2Otex: H2O transport via diffusion (extracellular to periplasm) | H2O [extracellular space] <-> H2O [periplasm] | several | - | WP_078665286.1 (can also be spontaneous) | -
H2Stex: H2s transport via diffusion (extracellular to periplasm) | Hydrogen sulfide [extracellular space] <-> Hydrogen sulfide [periplasm] | several | - | - | -
H2tex: Hydrogen transport via diffusion (extracellular to periplasm) | H2 [extracellular space] <-> H2 [periplasm] | several | - | WP_078665286.1 | -
Htex: Proton transport via diffusion (extracellular to periplasm) | H+ [extracellular space] <-> H+ [periplasm] | several | - | WP_078665286.1 | -
HXAtex: Hexanoate transport via diffusion (extracellular to periplasm) | Hexanoate (n-C6:0) [extracellular space] <-> Hexanoate (n-C6:0) [periplasm] | several | - | - | -
HYXNtex: Hypoxanthine transport via diffusion (extracellular to periplasm) | Hypoxanthine [extracellular space] <-> Hypoxanthine [periplasm] | several | - | WP_078665286.1 | -
ILEtex: L-isoleucine transport via diffusion (extracellular to periplasm) | L-Isoleucine [extracellular space] <-> L-Isoleucine [periplasm] | several | - | WP_078665286.1 | -
Ktex: Potassium transport via diffusion (extracellular to periplasm) | Potassium [extracellular space] <-> Potassium [periplasm] | several | - | WP_078665286.1 | -
LEUtex: L-leucine transport via diffusion (extracellular to periplasm) | L-Leucine [extracellular space] <-> L-Leucine [periplasm] | several | - | WP_078665286.1 | -
L_LACtex: L-lactate transport via diffusion (extracellular to periplasm) | L-Lactate [extracellular space] <-> L-Lactate [periplasm] | several | - | - | -
MELIBtex: Melibiose transport via diffusion (extracellular to periplasm) | Melibiose [extracellular space] <-> Melibiose [periplasm] | several | - | - | -
MEOHtex: Methanol transport via diffusion (extracellular to periplasm) | Methanol [extracellular space] <-> Methanol [periplasm] | several | - | WP_078665286.1 | -
MG2tex: Magnesium (Mg+2) transport via diffusion (extracellular to periplasm) | Magnesium [extracellular space] <-> Magnesium [periplasm] | several | - | WP_078665286.1 | -
MNtex: Manganese (Mn+2) transport via diffusion (extracellular to periplasm) | Mn2+ [extracellular space] <-> Mn2+ [periplasm] | several | - | WP_078665286.1 | -
MOBDtex: Molybdate transport via diffusion (extracellular to periplasm) | Molybdate [extracellular space] <-> Molybdate [periplasm] | several | - | WP_078665286.1 | -
MSO3tex: Methanesulfonate transport via diffusion (extracellular to periplasm) | Methanesulfonate [extracellular space] <-> Methanesulfonate [periplasm] | several | - | WP_078665286.1 | -
NAtex: Sodium transport via diffusion (extracellular to periplasm) | Sodium [extracellular space] <-> Sodium [periplasm] | several | - | WP_078665286.1 | -
NH4tex: Ammonia transport via diffusion (extracellular to periplasm) | Ammonium [extracellular space] <-> Ammonium [periplasm] | several | - | WP_078665286.1 (can also be spontaneous) | -
NI2tex: Nickel transport via diffusion (extracellular to periplasm) | Nickel [extracellular space] <-> Nickel [periplasm] | several | - | WP_078665286.1 | -
NO2tex: Nitrite transport via diffusion (extracellular to periplasm) | Nitrite [extracellular space] <-> Nitrite [periplasm] | several | - | WP_078665286.1 | -
NO3tex: Nitrate transport via diffusion (extracellular to periplasm) | Nitrate [extracellular space] <-> Nitrate [periplasm] | several | - | WP_078665286.1 | -
OCTAtex: Octanoate transport via diffusion (extracellular to periplasm) | Octanoate (n-C8:0) [extracellular space] <-> Octanoate (n-C8:0) [periplasm] | several | - | - | -
PItex: Phosphate transport via diffusion (extracellular to periplasm) | Phosphate [extracellular space] <-> Phosphate [periplasm] | several | - | WP_078665286.1 | -
PPAtex: Propionate transport via diffusion | Propionate (n-C3:0) [extracellular space] <-> Propionate (n-C3:0) [periplasm] | several | - | WP_078665286.1 | -
PYRtex: Pyruvate transport via diffusion (extracellular to periplasm) | Pyruvate [extracellular space] <-> Pyruvate [periplasm] | several | - | WP_078665286.1 | -
SO3tex: Sulfite transport via diffusion (extracellular to periplasm) | Sulfite [extracellular space] <-> Sulfite [periplasm] | several | - | WP_078665286.1 | -
SO4tex: Sulfate transport via diffusion (extracellular to periplasm) | Sulfate [extracellular space] <-> Sulfate [periplasm] | several | - | WP_078665286.1 | -
TSULtex: Thiosulfate transport via diffusion (extracellular to periplasm) | Thiosulfate [extracellular space] <-> Thiosulfate [periplasm] | several | - | WP_078665286.1 | -
URAtex: Uracil transport via diffusion (extracellular to periplasm) | Uracil [extracellular space] <-> Uracil [periplasm] | several | - | - | -
VALtex: L-valine transport via diffusion (extracellular to periplasm) | L-Valine [extracellular space] <-> L-Valine [periplasm] | several | - | WP_078665286.1 | -
Zn2tex: Zinc (Zn+2) transport via diffusion (extracellular to periplasm) | Zinc [extracellular space] <-> Zinc [periplasm] | several | - | WP_078665286.1 | -